# Predicted complex ARAF-BRAF-KRAS-KSR1 and others
Organism: Homo sapiens
Complex Portal accession: CPX-21479

Components:
- KRAS (GTPase KRas, UniProt P01116)
- ARAF (Serine/threonine-protein kinase A-Raf, UniProt P10398)
- BRAF (Serine/threonine-protein kinase B-raf, UniProt P15056)
- RAB3GAP1 (Rab3 GTPase-activating protein catalytic subunit, UniProt Q15042)
- KSR1 (Kinase suppressor of Ras 1, UniProt Q8IVT5)

hu.MAP: huMAP3_07588.1
Evidence: machine learning method evidence used in automatic assertion (ECO:0008004)